Regulon: Scf00003.g735 targets
Species: Utricularia gibba
Database: PlantRegMap
Method: promoter scan with the factor's binding motif, no further support

Genes with the motif in their promoter (198):
ctg11478.g26740 ctg11603.g26753 ctg20156.g27377 ctg28408.g27712 ctg37188.g28008 Scf00001.g137 Scf00001.g138 Scf00001.g173 Scf00002.g463 Scf00003.g645 Scf00004.g789 Scf00004.g790 Scf00004.g791 Scf00004.g792 Scf00011.g1802 Scf00011.g1803 Scf00011.g1805 Scf00012.g1853 Scf00013.g1989 Scf00014.g2074 Scf00019.g2655 Scf00020.g2797 Scf00021.g2944 Scf00024.g3232 Scf00026.g3375
Scf00026.g3376 Scf00029.g3658 Scf00029.g3659 Scf00032.g3959 Scf00033.g4029 Scf00035.g4229 Scf00039.g4594 Scf00044.g5034 Scf00047.g5230 Scf00051.g5562 Scf00053.g5665 Scf00054.g5731 Scf00055.g5801 Scf00055.g5807 Scf00058.g6051 Scf00058.g6052 Scf00059.g6103 Scf00060.g6201 Scf00063.g6360 Scf00063.g6361 Scf00064.g6445 Scf00064.g6475 Scf00066.g6571 Scf00069.g6747 Scf00070.g6806
Scf00072.g6878 Scf00072.g6879 Scf00077.g7187 Scf00078.g7201 Scf00081.g7413 Scf00091.g7968 Scf00094.g8174 Scf00097.g8334 Scf00099.g8400 Scf00100.g8428 Scf00109.g8914 Scf00113.g9110 Scf00115.g9221 Scf00115.g9222 Scf00119.g9401 Scf00124.g9630 Scf00124.g9648 Scf00125.g9693 Scf00125.g9694 Scf00128.g9815 Scf00138.g10209 Scf00138.g10212 Scf00138.g10213 Scf00147.g10526 Scf00153.g10768
Scf00154.g10776 Scf00156.g10851 Scf00163.g11180 Scf00169.g11361 Scf00182.g11736 Scf00182.g11740 Scf00184.g11797 Scf00184.g11798 Scf00195.g12152 Scf00195.g12168 Scf00197.g12224 Scf00202.g12402 Scf00202.g12409 Scf00214.g12801 Scf00216.g12876 Scf00217.g12903 Scf00218.g12953 Scf00228.g13197 Scf00231.g13320 Scf00233.g13357 Scf00241.g13574 Scf00241.g13577 Scf00241.g13578 Scf00242.g13606 Scf00243.g13613
Scf00246.g13690 Scf00256.g13945 Scf00257.g13950 Scf00260.g14026 Scf00267.g14188 Scf00272.g14321 Scf00273.g14345 Scf00276.g14416 Scf00278.g14476 Scf00278.g14484 Scf00294.g14863 Scf00304.g15085 Scf00304.g15103 Scf00305.g15107 Scf00319.g15381 Scf00330.g15604 Scf00333.g15674 Scf00342.g15874 Scf00345.g15921 Scf00348.g15988 Scf00348.g15989 Scf00353.g16116 Scf00357.g16188 Scf00359.g16228 Scf00359.g16230
Scf00368.g16411 Scf00375.g16511 Scf00393.g16859 Scf00394.g16890 Scf00407.g17148 Scf00419.g17365 Scf00422.g17408 Scf00437.g17663 Scf00442.g17755 Scf00448.g17857 Scf00449.g17868 Scf00465.g18123 Scf00465.g18124 Scf00472.g18227 Scf00473.g18249 Scf00482.g18370 Scf00495.g18602 Scf00495.g18603 Scf00499.g18658 Scf00508.g18786 Scf00552.g19365 Scf00559.g19442 Scf00563.g19491 Scf00570.g19596 Scf00571.g19615
Scf00582.g19743 Scf00582.g19747 Scf00598.g19924 Scf00601.g19959 Scf00653.g20496 Scf00680.g20744 Scf00726.g21187 Scf00726.g21188 Scf00764.g21541 Scf00792.g21803 Scf00794.g21814 Scf00796.g21836 Scf00800.g21875 Scf00825.g22049 Scf00828.g22071 Scf00852.g22268 Scf00865.g22349 Scf00871.g22383 Scf00882.g22461 Scf00913.g22682 Scf00937.g22824 Scf00963.g22994 Scf00997.g23174 Scf00997.g23175 Scf01056.g23492
Scf01064.g23544 Scf01094.g23688 Scf01096.g23695 Scf01096.g23696 Scf01201.g24144 Scf01259.g24328 Scf01264.g24347 Scf01275.g24380 Scf01308.g24469 Scf01310.g24475 Scf01422.g24777 Scf01564.g25065 Scf01746.g25304 Scf01860.g25429 Scf01946.g25511 Scf02101.g25646 Scf02304.g25774 Scf02309.g25778 Scf02420.g25842 Scf02459.g25857 Scf02530.g25903 Scf02709.g25981 Scf03018.g26087
